A KEGG organism pathway
Organism: Neisseria gonorrhoeae NCCP11945 (Prokaryotes > Bacteria > Betaproteobacteria > Neisseria)
Derived from the reference map by orthology, which does not show that the pathway is active here.

Genes
- NGK_0530: Amino acid ABC transporter, periplasmic amino acid-binding protein [K02424]
- NGK_0790: RNA polymerase sigma factor [K03086]
- NGK_2515: RNA polymerase sigma factor [K03092]

Name of this pathway: Flagellar assembly - Neisseria gonorrhoeae NCCP11945
KEGG pathway ngk02040
Class: Cellular Processes > Cell motility

Related pathways
- Bacterial secretion system
